Pathway: One carbon pool by folate - Drosophila miranda
KEGG pathway dmn00670
Organism: Drosophila miranda (Eukaryotes > Animals > Insects > Diptera)
Genes are placed on KEGG's reference pathway by orthology. The organism may not use every step.
Class: Metabolism > Metabolism of cofactors and vitamins

C1-unit interconversion, eukaryotes (module M00141, complete in this genome):
1. Tetrahydrofolate <=> 5,10-Methylenetetrahydrofolate. 5,10-Methylenetetrahydrofolate + Glycine + H2O <=> Tetrahydrofolate + L-Serine (R00945, EC 2.1.2.1). Catalysed by glycine hydroxymethyltransferase: Shmt (108154325).
2. 5,10-Methylenetetrahydrofolate <=> 5,10-Methenyltetrahydrofolate. 5,10-Methylenetetrahydrofolate + NADP+ <=> 5,10-Methenyltetrahydrofolate + NADPH (R01220, EC 1.5.1.5). Catalysed by methylenetetrahydrofolate dehydrogenase (NADP+) / methenyltetrahydrofolate cyclohydrolase / formyltetrahydrofolate synthetase: pug (108156189). Alternatively: 5,10-Methylenetetrahydrofolate + NAD+ <=> 5,10-Methenyltetrahydrofolate + NADH (R01218, EC 1.5.1.15). Catalysed by methylenetetrahydrofolate dehydrogenase(NAD+) / 5,10-methenyltetrahydrofolate cyclohydrolase: Nmdmc (108155720).
3. 5,10-Methenyltetrahydrofolate <=> 10-Formyltetrahydrofolate. 5,10-Methenyltetrahydrofolate + H2O <=> 10-Formyltetrahydrofolate + H+ (R01655, EC 3.5.4.9). Catalysed by methylenetetrahydrofolate dehydrogenase (NADP+) / methenyltetrahydrofolate cyclohydrolase / formyltetrahydrofolate synthetase: pug; methylenetetrahydrofolate dehydrogenase(NAD+) / 5,10-methenyltetrahydrofolate cyclohydrolase: Nmdmc.
4. 10-Formyltetrahydrofolate <=> Tetrahydrofolate. Tetrahydrofolate + Formate + ATP <=> ADP + Orthophosphate + 10-Formyltetrahydrofolate (R00943, EC 6.3.4.3). Catalysed by methylenetetrahydrofolate dehydrogenase (NADP+) / methenyltetrahydrofolate cyclohydrolase / formyltetrahydrofolate synthetase: pug.

Methionine degradation (module M00035, complete in this genome):
1. L-Methionine => S-Adenosyl-L-methionine. Orthophosphate + Diphosphate + S-Adenosyl-L-methionine <=> ATP + L-Methionine + H2O (R00177, EC 2.5.1.6). Catalysed by S-adenosylmethionine synthetase: Sam-S (108162464).
2. S-Adenosyl-L-methionine => S-Adenosyl-L-homocysteine. Reaction R04858. No gene is listed for this step.
3. S-Adenosyl-L-homocysteine => L-Homocysteine. S-Adenosyl-L-homocysteine + H2O <=> Adenosine + L-Homocysteine (R00192, EC 3.13.2.1). Catalysed by adenosylhomocysteinase: AhcyL1 (108152669), AhcyL2 (108155717), Ahcy (108162813).
4. L-Serine + L-Homocysteine => L-Cystathionine. L-Serine + L-Homocysteine <=> L-Cystathionine + H2O (R01290, EC 4.2.1.22). Catalysed by cystathionine beta-synthase: 108164659.

Further reactions:
* Sarcosine => Glycine. Sarcosine + Tetrahydrofolate + Electron-transferring flavoprotein <=> Glycine + 5,10-Methylenetetrahydrofolate + Reduced electron-transferring flavoprotein (R00611, EC 1.5.8.3). Catalysed by sarcosine dehydrogenase: Sardh (108159573), 117193886.
* L-Cystathionine => L-Cysteine. L-Cystathionine + H2O <=> L-Cysteine + Ammonia + 2-Oxobutanoate (R01001, EC 4.4.1.1). Catalysed by cystathionine gamma-lyase: Cth (117188663).
* Betaine aldehyde => Betaine. Betaine aldehyde + NAD+ + H2O <=> Betaine + NADH + 2 H+ (R02565, EC 1.2.1.8). Catalysed by aldehyde dehydrogenase family 7 member A1: Aldh7A1 (108151959).
* Betaine aldehyde => Betaine. Betaine aldehyde + NADP+ + H2O <=> Betaine + NADPH + 2 H+ (R02566, EC 1.2.1.8). Catalysed by aldehyde dehydrogenase family 7 member A1: Aldh7A1.
* Tetrahydrofolate <=> 5,10-Methylenetetrahydrofolate. [Protein]-S8-aminomethyldihydrolipoyllysine + Tetrahydrofolate <=> Dihydrolipoylprotein + 5,10-Methylenetetrahydrofolate + Ammonia (R04125, EC 2.1.2.10). Catalysed by glycine cleavage system T protein (aminomethyltransferase): 108163974.
* 5,10-Methylenetetrahydrofolate <=> Dihydrofolate. dUMP + 5,10-Methylenetetrahydrofolate <=> Dihydrofolate + dTMP (R02101, EC 2.1.1.45). Catalysed by thymidylate synthase: 108161839.
* Dihydrofolate <=> Tetrahydrofolate. Tetrahydrofolate + NAD+ <=> Dihydrofolate + NADH + H+ (R00936, EC 1.5.1.3). Catalysed by dihydrofolate reductase: Dhfr (108154141).
* Dihydrofolate <=> Tetrahydrofolate. Tetrahydrofolate + NADP+ <=> Dihydrofolate + NADPH + H+ (R00939, EC 1.5.1.3). Catalysed by dihydrofolate reductase: Dhfr.
* 5,10-Methenyltetrahydrofolate => Folinic acid. Folinic acid <=> 5,10-Methenyltetrahydrofolate + H2O (R02300, EC 2.1.2.10). Catalysed by glycine cleavage system T protein (aminomethyltransferase): 108163974.
* Folinic acid => 5,10-Methenyltetrahydrofolate. ATP + Folinic acid + H+ <=> ADP + Orthophosphate + 5,10-Methenyltetrahydrofolate (R02301, EC 6.3.3.2). Catalysed by 5-formyltetrahydrofolate cyclo-ligase: Mthfs (108159133), 117189981.
* 5,10-Methenyltetrahydrofolate => Tetrahydrofolate. 5'-Phosphoribosylglycinamide + 5,10-Methenyltetrahydrofolate + H2O <=> 5'-Phosphoribosyl-N-formylglycinamide + Tetrahydrofolate (R04326, EC 2.1.2.2). Catalysed by phosphoribosylamine--glycine ligase / phosphoribosylglycinamide formyltransferase / phosphoribosylformylglycinamidine cyclo-ligase: Gart (108161417).
* 10-Formyltetrahydrofolate => Tetrahydrofolate. 10-Formyltetrahydrofolate + NADP+ + H2O <=> Tetrahydrofolate + CO2 + NADPH + H+ (R00941, EC 1.5.1.6). Catalysed by formyltetrahydrofolate dehydrogenase: 108163121.
* 10-Formyltetrahydrofolate <=> Tetrahydrofolate. 10-Formyltetrahydrofolate + 5'-Phosphoribosylglycinamide <=> Tetrahydrofolate + 5'-Phosphoribosyl-N-formylglycinamide (R04325, EC 2.1.2.2). Catalysed by phosphoribosylamine--glycine ligase / phosphoribosylglycinamide formyltransferase / phosphoribosylformylglycinamidine cyclo-ligase: Gart.
* 10-Formyltetrahydrofolate <=> Tetrahydrofolate. 10-Formyltetrahydrofolate + 1-(5'-Phosphoribosyl)-5-amino-4-imidazolecarboxamide <=> Tetrahydrofolate + 1-(5'-Phosphoribosyl)-5-formamido-4-imidazolecarboxamide (R04560, EC 2.1.2.3). Catalysed by phosphoribosylaminoimidazolecarboxamide formyltransferase / IMP cyclohydrolase: 108154720.
* Glycine + S-Adenosyl-L-methionine => Sarcosine + S-Adenosyl-L-homocysteine. S-Adenosyl-L-methionine + Glycine <=> S-Adenosyl-L-homocysteine + Sarcosine (R00367, EC 2.1.1.20). Catalysed by glycine N-methyltransferase: 108156785.
* L-Homocysteine => L-Methionine. S-Methyl-L-methionine + L-Homocysteine <=> 2 L-Methionine (R11063, EC 2.1.1.10). Catalysed by homocysteine S-methyltransferase: 108163673, 108163674.
* Folate => Tetrahydrofolate. Tetrahydrofolate + 2 NAD+ <=> Folate + 2 NADH + 2 H+ (R00937, EC 1.5.1.3). Catalysed by dihydrofolate reductase: Dhfr.
* Folate => Tetrahydrofolate. Tetrahydrofolate + 2 NADP+ <=> Folate + 2 NADPH + 2 H+ (R00940, EC 1.5.1.3). Catalysed by dihydrofolate reductase: Dhfr.
* Folate <=> Dihydrofolate. Dihydrofolate + NAD+ <=> Folate + NADH + H+ (R02235, EC 1.5.1.3). Catalysed by dihydrofolate reductase: Dhfr.
* Folate <=> Dihydrofolate. Dihydrofolate + NADP+ <=> Folate + NADPH + H+ (R02236, EC 1.5.1.3). Catalysed by dihydrofolate reductase: Dhfr.

Other genes on the map:
* 108156566: glycine dehydrogenase (decarboxylating), mitochondrial [K00281; EC 1.4.4.2]
* 108151259: dihydrolipoyl dehydrogenase, mitochondrial [K00382; EC 1.8.1.4]
* ppl (108151680): glycine cleavage system H protein, mitochondrial [K02437]

Modules complete in this genome:
* Methionine degradation (M00035)
* C1-unit interconversion, eukaryotes (M00141)
* Cysteine biosynthesis, homocysteine + serine => cysteine (M00338)
* Glycine cleavage system (M00621)
